Pathway: Vancomycin resistance - Idiomarina abyssalis
KEGG pathway iab01502
Organism: Idiomarina abyssalis (Prokaryotes > Bacteria > other Gammaproteobacteria > Idiomarina)
Projected from a reference pathway through KEGG orthologs, so not all of it need apply to this organism.
Only part of this genome's gene assignments is listed here.
Class: Human Diseases > Drug resistance: antimicrobial

Genes
  mraY (K5X84_02020): phospho-N-acetylmuramoyl-pentapeptide-transferase [K01000; EC 2.7.8.13]
  alr (K5X84_00200): alanine racemase [K01775; EC 5.1.1.1]
  K5X84_02045: D-alanine--D-alanine ligase [K01921; EC 6.3.2.4]
  murF (K5X84_02015): UDP-N-acetylmuramoyl-tripeptide--D-alanyl-D-alanine ligase [K01929; EC 6.3.2.10]
  murG (K5X84_02035): undecaprenyldiphospho-muramoylpentapeptide beta-N-acetylglucosaminyltransferase [K02563; EC 2.4.1.227]
